Pathway: Arginine biosynthesis - Campylobacter gracilis
KEGG pathway cgra00220
Organism: Campylobacter gracilis (Prokaryotes > Bacteria > Campylobacterota > Campylobacter)
Projected from a reference pathway through KEGG orthologs, so not all of it need apply to this organism.
Class: Metabolism > Amino acid metabolism

Ornithine biosynthesis, glutamate => ornithine (module M00028, complete in this genome)
Step 1: L-Glutamate => N-Acetyl-L-glutamate. Acetyl-CoA + L-Glutamate <=> CoA + N-Acetyl-L-glutamate (R00259, EC 2.3.1.1). Catalysed by amino-acid N-acetyltransferase: CGRAC_1313; glutamate N-acetyltransferase / amino-acid N-acetyltransferase: argJ (CGRAC_1690).
Step 2: N-Acetyl-L-glutamate => N-Acetyl-L-glutamate 5-phosphate. ATP + N-Acetyl-L-glutamate <=> ADP + N-Acetyl-L-glutamate 5-phosphate (R02649, EC 2.7.2.8). Catalysed by acetylglutamate kinase: argB (CGRAC_0911).
Step 3: N-Acetyl-L-glutamate 5-phosphate => N-Acetyl-L-glutamate 5-semialdehyde. N-Acetyl-L-glutamate 5-semialdehyde + Orthophosphate + NADP+ <=> N-Acetyl-L-glutamate 5-phosphate + NADPH + H+ (R03443, EC 1.2.1.38). Catalysed by N-acetyl-gamma-glutamyl-phosphate reductase: argC (CGRAC_0422).
Step 4: N-Acetyl-L-glutamate 5-semialdehyde => N-Acetylornithine. N-Acetylornithine + 2-Oxoglutarate <=> N-Acetyl-L-glutamate 5-semialdehyde + L-Glutamate (R02283, EC 2.6.1.11). Catalysed by acetylornithine/N-succinyldiaminopimelate aminotransferase: argD (CGRAC_0869).
Step 5: N-Acetylornithine <=> L-Ornithine. N-Acetylornithine + L-Glutamate <=> L-Ornithine + N-Acetyl-L-glutamate (R02282, EC 2.3.1.35). Catalysed by glutamate N-acetyltransferase / amino-acid N-acetyltransferase: argJ.

Arginine biosynthesis, ornithine => arginine (module M00844, complete in this genome)
Step 1: Carbamoyl phosphate + L-Ornithine => L-Citrulline. Carbamoyl phosphate + L-Ornithine <=> Orthophosphate + L-Citrulline (R01398, EC 2.1.3.3). Catalysed by ornithine carbamoyltransferase: argF (CGRAC_1619).
Step 2: L-Citrulline + L-Aspartate => N-(L-Arginino)succinate. ATP + L-Citrulline + L-Aspartate <=> AMP + Diphosphate + N-(L-Arginino)succinate (R01954, EC 6.3.4.5). Catalysed by argininosuccinate synthase: argG (CGRAC_1240).
Step 3: N-(L-Arginino)succinate => L-Arginine + Fumarate. N-(L-Arginino)succinate <=> Fumarate + L-Arginine (R01086, EC 4.3.2.1). Catalysed by argininosuccinate lyase: argH (CGRAC_0095).

Ornithine-ammonia cycle (module M00978, partly present)
Step 1: Ammonia => L-Glutamine. ATP + L-Glutamate + Ammonia <=> ADP + Orthophosphate + L-Glutamine (R00253, EC 6.3.1.2). Catalysed by glutamine synthetase: glnA (CGRAC_1728).
Step 2: L-Glutamine => Carbamoyl phosphate. 2 ATP + L-Glutamine + HCO3- + H2O <=> 2 ADP + Orthophosphate + L-Glutamate + Carbamoyl phosphate (R00575, EC 6.3.5.5). Catalysed by carbamoyl-phosphate synthase large subunit: carB (CGRAC_0289); carbamoyl-phosphate synthase small subunit: carA (CGRAC_0358).
Step 3: Carbamoyl phosphate => L-Citrulline. Reaction R01398 (argF), as in step 1 of module M00844.
Step 4: L-Citrulline => N-(L-Arginino)succinate. Reaction R01954 (argG), as in step 2 of module M00844.
Step 5: N-(L-Arginino)succinate => L-Arginine. Reaction R01086 (argH), as in step 3 of module M00844.
Step 6: L-Arginine => CO2 + Ammonia. Reaction R13308. No gene is listed for this step.

Further reactions
* L-Glutamate <=> Ammonia. L-Glutamate + NADP+ + H2O <=> 2-Oxoglutarate + Ammonia + NADPH + H+ (R00248, EC 1.4.1.4). Catalysed by glutamate dehydrogenase (NADP+): gdhA (CGRAC_0298).
* L-Glutamine => Ammonia. L-Glutamine + H2O <=> L-Glutamate + Ammonia (R00256, EC 3.5.1.2, 6.3.5.5). Catalysed by carbamoyl-phosphate synthase large subunit: carB; carbamoyl-phosphate synthase small subunit: carA; phosphoribosylformylglycinamidine synthase subunit PurQ / glutaminase: purQ (CGRAC_1299).
* 2-Oxoglutarate => L-Glutamate. L-Aspartate + 2-Oxoglutarate <=> Oxaloacetate + L-Glutamate (R00355, EC 2.6.1.1). Catalysed by aspartate aminotransferase: aspB (CGRAC_1213).

Modules complete in this genome
* Ornithine biosynthesis, glutamate => ornithine (M00028)
* Arginine biosynthesis, ornithine => arginine (M00844)
